Organism: Anaerobacillus isosaccharinicus NB2006, genome GCF_001866075.3 (Bacilli); 6 of 12 orthologous groups of one pathway present.

- MenH, 2-succinyl-6-hydroxy-2,4-cyclohexadiene-1-carboxylate synthase (COG0596; EC 4.2.99.20): AWH56_RS05870 (WP_071317240.1, 514 aa), AWH56_RS06495 (WP_071319025.1, 259 aa), AWH56_RS10235 (WP_071318000.1, 296 aa), AWH56_RS11555 (WP_071316251.1, 244 aa), AWH56_RS14155 (WP_071317266.1, 277 aa), AWH56_RS18665 (WP_071316631.1, 241 aa), AWH56_RS20560 (WP_071316070.1, 291 aa), AWH56_RS22735 (WP_071318069.1, 262 aa), AWH56_RS23735 (WP_071316222.1, 270 aa)
  5-enolpyruvoyl-6-hydroxy-2-succinyl-cyclohex-3-ene-1-carboxylate = (1R,6R)-6-hydroxy-2-succinyl-cyclohexa-2,4-diene-1-carboxylate + pyruvate
- MenE/FadK, O-succinylbenzoic acid-CoA ligase (COG0318; EC 6.2.1.26): AWH56_RS01260 (WP_071319065.1, 527 aa), AWH56_RS10245 (WP_071317997.1, 494 aa), AWH56_RS14520 (WP_071315703.1, 567 aa), AWH56_RS14525 (WP_071315704.1, 572 aa)
  2-succinylbenzoate + ATP + CoA = 2-succinylbenzoyl-CoA + AMP + diphosphate
- FadM, 1,4-dihydroxy-2-naphthoyl-CoA hydrolase (COG0824; EC 3.1.2.28): AWH56_RS14610 (WP_071315720.1, 155 aa), AWH56_RS19090 (WP_182080966.1, 139 aa)
  1,4-dihydroxy-2-naphthoyl-CoA + H2O = 1,4-dihydroxy-2-naphthoate + CoA + H(+)
- MqnA, Chorismate dehydratase (COG1427; EC 4.2.1.151): AWH56_RS24900 (WP_071319400.1, 284 aa)
  chorismate = 3-[(1-carboxyvinyl)-oxy]benzoate + H2O
- MtnN, Futalosine hydrolase (COG0775; EC 3.2.2.26): AWH56_RS00820 (WP_071317472.1, 231 aa), AWH56_RS10255 (WP_071317995.1, 212 aa), AWH56_RS14015 (WP_071317292.1, 231 aa)
  futalosine + H2O = dehypoxanthine futalosine + hypoxanthine
- MqnD, 1,4-dihydroxy-6-naphtoate synthase (COG2107; EC 4.1.-.-): AWH56_RS10250 (WP_071317996.1, 277 aa)
Not found in this genome: MenF (COG1169), MenD (COG1165), MenC (COG1441), MenB (COG0447), MenA (COG1575), Add (COG1816)

Pathway or system: Menaquinone biosynthesis.
